Acetyl-CoA biosynthesis in Leeuwenhoekiella aestuarii

Class: Metabolic intermediate biosynthesis. Proteins placed by automatic annotation (unreviewed entries).

Sub-pathway: acetyl-CoA from acetate
Step 1 of 2: acetate kinase (EC 2.7.2.1). Genes: ackA (DSM04_103524, A0A4Q0NVC3)
  acetate + ATP = acetyl phosphate + ADP [RHEA:11352]
Step 2 of 2: phosphate acetyltransferase (EC 2.3.1.8). Genes: DSM04_103525 (A0A4Q0NWE0)
  acetyl-CoA + phosphate = acetyl phosphate + CoA [RHEA:19521]
